Ascorbate and aldarate metabolism - Mycobacterium canettii CIPT 140070017
KEGG pathway mcz00053
Organism: Mycobacterium canettii CIPT 140070017 (Prokaryotes > Bacteria > Actinomycetota > Mycobacterium)
Projected from a reference pathway through KEGG orthologs, so not all of it need apply to this organism.
Class: Metabolism > Carbohydrate metabolism

Reactions:
- UDP-glucose => UDP-glucuronate. UDP-glucose + H2O + 2 NAD+ <=> UDP-glucuronate + 2 NADH + 2 H+ (R00286, EC 1.1.1.22). Catalysed by UDPglucose 6-dehydrogenase: rkpK (BN45_10354).
- D-Glucuronolactone <=> D-Glucarate. D-Glucuronolactone + NAD+ + 2 H2O <=> D-Glucarate + NADH + H+ (R02957, EC 1.2.1.3). Catalysed by aldehyde dehydrogenase (NAD+): BN45_10165, BN45_10245, aldA (BN45_20037).
- 2,5-Dioxopentanoate <=> 2-Oxoglutarate. 2,5-Dioxopentanoate + NADP+ + H2O <=> 2-Oxoglutarate + NADPH + H+ (R00264, EC 1.2.1.3). Catalysed by aldehyde dehydrogenase (NAD+): BN45_10165, BN45_10245, aldA.

Compounds on the reference map, across all species:
Pyruvate; 2-Oxoglutarate; UDP-glucose; Ascorbate; GDP-mannose; myo-Inositol; UDP-glucuronate; D-Glucuronate; D-Arabinose; D-Xylulose 5-phosphate; L-Arabinose; D-Galacturonate; 2,5-Dioxopentanoate; L-Arabinonate; D-Tagaturonate; UDP-D-galacturonate; 3-Dehydro-L-gulonate; D-Arabinono-1,4-lactone; 5-Dehydro-4-deoxy-D-glucarate; 2-Dehydro-3-deoxy-L-arabinonate; L-Gulonate; D-Glucarate; D-Arabinonate; D-Galactarate; L-Gulono-1,4-lactone; Monodehydroascorbate; L-Ribulose 5-phosphate; L-Arabinono-1,4-lactone; L-Galactono-1,4-lactone; 2-Hydroxy-3-oxopropanoate; Threonate; L-Galactose; GDP-L-galactose; D-Glucuronolactone; beta-D-Glucuronoside; 3-Dehydro-L-threonate; L-xylo-Hexulonolactone; L-Xylulose 5-phosphate; 2-Dehydro-3-deoxy-D-xylonate; 2-Dehydro-3-deoxy-D-glucarate; 1-Phospho-alpha-D-galacturonate; (4R,5S)-4,5,6-Trihydroxy-2,3-dioxohexanoate; D-Glucuronate 1-phosphate; L-Xylonate; L-Lyxonate; Dehydroascorbate; Dehydro-D-arabinono-1,4-lactone; 3-Dehydro-L-gulonate 6-phosphate; L-Gulose; L-Gulose 1-phosphate; GDP-L-gulose; beta-L-Galactose 1-phosphate; L-Galactonate; L-Ascorbate 6-phosphate; D-Galactaro-1,5-lactone; D-Galactaro-1,4-lactone; L-Galactono-1,5-lactone

Related pathways:
- Citrate cycle (TCA cycle); Pentose and glucuronate interconversions; Fructose and mannose metabolism; Amino sugar and nucleotide sugar metabolism; Glyoxylate and dicarboxylate metabolism
